# Propanoate metabolism - Staphylococcus casei
KEGG pathway scaq00640
Organism: Staphylococcus casei (Prokaryotes > Bacteria > Bacilli > Staphylococcus)
Genes are placed on KEGG's reference pathway by orthology. The organism may not use every step.
Class: Metabolism > Carbohydrate metabolism

## Reactions
* 3-Oxopropanoate => Acetyl-CoA. 3-Oxopropanoate + CoA + NAD+ <=> Acetyl-CoA + CO2 + NADH + H+ (R00705, EC 1.2.1.18, 1.2.1.27). Catalysed by malonate-semialdehyde dehydrogenase (acetylating) / methylmalonate-semialdehyde dehydrogenase: QMO72_12960.
* 3-Oxopropanoate => Acetyl-CoA. 3-Oxopropanoate + CoA + NADP+ <=> Acetyl-CoA + CO2 + NADPH + H+ (R00706, EC 1.2.1.18). Catalysed by malonate-semialdehyde dehydrogenase (acetylating) / methylmalonate-semialdehyde dehydrogenase: QMO72_12960.
* Propanoyl-CoA <=> Propionyladenylate. Propionyladenylate + CoA <=> AMP + Propanoyl-CoA (R00926, EC 6.2.1.1). Catalysed by acetyl-CoA synthetase: acsA (QMO72_05880), QMO72_12650.
* Propionyladenylate <=> Propanoate. ATP + Propanoate <=> Diphosphate + Propionyladenylate (R01354, EC 6.2.1.1). Catalysed by acetyl-CoA synthetase: acsA, QMO72_12650.
* Propanoyl phosphate <=> Propanoyl-CoA. Propanoyl-CoA + Orthophosphate <=> Propanoyl phosphate + CoA (R00921, EC 2.3.1.8). Catalysed by phosphate acetyltransferase: pta (QMO72_11360).
* Thiamin diphosphate + 2-Oxobutanoate => 2-(alpha-Hydroxypropyl)thiamine diphosphate. 2-Oxobutanoate + Thiamin diphosphate <=> 2-(alpha-Hydroxypropyl)thiamine diphosphate + CO2 (R10996, EC 1.2.4.4). Catalysed by 2-oxoisovalerate dehydrogenase E1 component subunit alpha: QMO72_06985; 2-oxoisovalerate dehydrogenase E1 component subunit beta: QMO72_06990.
* 2-(alpha-Hydroxypropyl)thiamine diphosphate + Enzyme N6-(lipoyl)lysine <=> Enzyme N6-(S-propyldihydrolipoyl)lysine + Thiamin diphosphate (R10997, EC 1.2.4.4). Catalysed by 2-oxoisovalerate dehydrogenase E1 component subunit alpha: QMO72_06985; 2-oxoisovalerate dehydrogenase E1 component subunit beta: QMO72_06990.
* Enzyme N6-(S-propyldihydrolipoyl)lysine => Enzyme N6-(dihydrolipoyl)lysine + Propanoyl-CoA. Propanoyl-CoA + Enzyme N6-(dihydrolipoyl)lysine <=> CoA + Enzyme N6-(S-propyldihydrolipoyl)lysine (R10998, EC 2.3.1.168). Catalysed by 2-oxoisovalerate dehydrogenase E2 component (dihydrolipoyl transacylase): QMO72_06995.
* Enzyme N6-(dihydrolipoyl)lysine => Enzyme N6-(lipoyl)lysine. Enzyme N6-(dihydrolipoyl)lysine + NAD+ <=> Enzyme N6-(lipoyl)lysine + NADH + H+ (R07618, EC 1.8.1.4). Catalysed by dihydrolipoyl dehydrogenase: lpdA (QMO72_06980), lpdA (QMO72_09145).
* Propanoate <=> Propanoyl-CoA. Acetyl-CoA + Propanoate <=> Acetate + Propanoyl-CoA (R00928, EC 2.8.3.1). Catalysed by propionate CoA-transferase: QMO72_12860.
* Propanoate <=> Propanoyl phosphate. ATP + Propanoate <=> ADP + Propanoyl phosphate (R01353, EC 2.7.2.1). Catalysed by acetate kinase: QMO72_05995.
* Propenoyl-CoA => Propanoyl-CoA. Propanoyl-CoA + NADP+ <=> Propenoyl-CoA + NADPH + H+ (R00919, EC 1.3.1.-). Catalysed by acrylyl-CoA reductase (NADPH): QMO72_02885.
* beta-Alanine <=> 3-Oxopropanoate. beta-Alanine + 2-Oxoglutarate <=> 3-Oxopropanoate + L-Glutamate (R00908, EC 2.6.1.19). Catalysed by 4-aminobutyrate aminotransferase / (S)-3-amino-2-methylpropionate transaminase / 5-aminovalerate transaminase: gabT (QMO72_01300).
* Acetyl-CoA => Malonyl-CoA. ATP + Acetyl-CoA + HCO3- <=> ADP + Orthophosphate + Malonyl-CoA (R00742, EC 6.4.1.2). Catalysed by acetyl-CoA carboxylase, biotin carboxylase subunit: QMO72_06560, accC (QMO72_06935); acetyl-CoA carboxylase carboxyl transferase subunit alpha: QMO72_06065; acetyl-CoA carboxylase carboxyl transferase subunit beta: accD (QMO72_06060); acetyl-CoA carboxylase biotin carboxyl carrier protein: QMO72_06555, accB (QMO72_06930).
* (S)-Methylmalonate semialdehyde => Propanoyl-CoA. (S)-Methylmalonate semialdehyde + CoA + NAD+ <=> Propanoyl-CoA + CO2 + NADH + H+ (R00935, EC 1.2.1.27). Catalysed by malonate-semialdehyde dehydrogenase (acetylating) / methylmalonate-semialdehyde dehydrogenase: QMO72_12960.
* Succinate <=> Succinyl-CoA. ATP + Succinate + CoA <=> ADP + Orthophosphate + Succinyl-CoA (R00405, EC 6.2.1.5). Catalysed by succinyl-CoA synthetase alpha subunit: sucD (QMO72_08385); succinyl-CoA synthetase beta subunit: sucC (QMO72_08390).
* 2-Hydroxybutanoic acid <=> 2-Oxobutanoate. 2-Hydroxybutanoic acid + NAD+ <=> 2-Oxobutanoate + NADH + H+ (R01000, EC 1.1.1.27). Catalysed by L-lactate dehydrogenase: QMO72_01520, QMO72_05440.
* (S)-Lactate <=> Lactoyl-CoA. Lactoyl-CoA + Propanoate <=> (S)-Lactate + Propanoyl-CoA (R01449, EC 2.8.3.1). Catalysed by propionate CoA-transferase: QMO72_12860.

## Compounds on the reference map, across all species
Acetyl-CoA; Succinate; Thiamin diphosphate; Malonyl-CoA; Succinyl-CoA; beta-Alanine; Propanoyl-CoA; 2-Oxobutanoate; Glycerone phosphate; Propanoate; (S)-Lactate; 3-Oxopropanoate; (S)-Lactaldehyde; Propanal; Acrylic acid; Methylglyoxal; Propane-1,2-diol; (S)-Methylmalonyl-CoA; Propynoate; Lactoyl-CoA; Propenoyl-CoA; 3-Hydroxypropanoate; (R)-Methylmalonyl-CoA; Methylmalonate; 2-Methylcitrate; beta-Alanyl-CoA; Propanoyl phosphate; (Z)-But-2-ene-1,2,3-tricarboxylate; (2S,3R)-3-Hydroxybutane-1,2,3-tricarboxylate; Hydroxyacetone; 3-Hydroxypropionyl-CoA; Propane-1-ol; Propionyladenylate; 2-Hydroxybutanoic acid; 3-Oxopropionyl-CoA; (S)-Methylmalonate semialdehyde; Enzyme N6-(lipoyl)lysine; Enzyme N6-(dihydrolipoyl)lysine; 2-(alpha-Hydroxypropyl)thiamine diphosphate; Enzyme N6-(S-propyldihydrolipoyl)lysine; 2-Methyl-trans-aconitate

## Related pathways
* Glycolysis / Gluconeogenesis; Citrate cycle (TCA cycle); Glycine, serine and threonine metabolism; Cysteine and methionine metabolism; Valine, leucine and isoleucine degradation; beta-Alanine metabolism; Pyruvate metabolism; C5-Branched dibasic acid metabolism; Pantothenate and CoA biosynthesis
